Organism: Pseudohongiella acticola. Proteins placed by automatic annotation (unreviewed entries).

Member: chorismate lyase (EC 4.1.3.40). Genes: ubiC (PHACT_14060, A0A1E8CH41)
  chorismate = 4-hydroxybenzoate + pyruvate [RHEA:16505]
Member: 4-hydroxybenzoate polyprenyltransferase (EC 2.5.1.39). Genes: ubiA (PHACT_08925, A0A1E8CP28)
  all-trans-octaprenyl diphosphate + 4-hydroxybenzoate = 4-hydroxy-3-(all-trans-octaprenyl)benzoate + diphosphate [RHEA:27782]
Member: 2-methoxy-6-polyprenyl-1,4-benzoquinol methylase (EC 2.1.1.201); demethylmenaquinone methyltransferase (EC 2.1.1.163). Genes: ubiE (PHACT_11195, A0A1E8CMY2)
  a 2-methoxy-6-(all-trans-polyprenyl)benzene-1,4-diol + S-adenosyl-L-methionine = a 5-methoxy-2-methyl-3-(all-trans-polyprenyl)benzene-1,4-diol + S-adenosyl-L-homocysteine + H(+) [RHEA:28286]
  a 2-demethylmenaquinol + S-adenosyl-L-methionine = a menaquinol + S-adenosyl-L-homocysteine + H(+) [RHEA:42640]
Member: 4-hydroxy-3-polyprenylbenzoate decarboxylase (EC 4.1.1.98). Genes: ubiD (PHACT_07080, A0A1E8CKE0)
  a 4-hydroxy-3-(all-trans-polyprenyl)benzoate + H(+) = a 2-(all-trans-polyprenyl)phenol + CO2 [RHEA:41680]
Member: 3-demethylubiquinol 3-O-methyltransferase (EC 2.1.1.64); 2-polyprenyl-6-hydroxyphenol methylase (EC 2.1.1.222). Genes: ubiG (PHACT_01660, A0A1E8CHT5)
  a 3-demethylubiquinol + S-adenosyl-L-methionine = a ubiquinol + S-adenosyl-L-homocysteine + H(+) [RHEA:44380]
  a 3-(all-trans-polyprenyl)benzene-1,2-diol + S-adenosyl-L-methionine = a 2-methoxy-6-(all-trans-polyprenyl)phenol + S-adenosyl-L-homocysteine + H(+) [RHEA:31411]
Member: 3-demethoxyubiquinol 3-hydroxylase (EC 1.14.99.60). Genes: coq7 (PHACT_06715, A0A1E8CKB6)
  a 5-methoxy-2-methyl-3-(all-trans-polyprenyl)benzene-1,4-diol + AH2 + O2 = a 3-demethylubiquinol + A + H2O [RHEA:50908]
Other members. Genes: PHACT_06720 (A0A1E8CK84), PHACT_09745 (A0A1E8CLN3), ubiK (PHACT_09540, A0A1E8CLR9), PHACT_09760 (A0A1E8CLT0), ubiJ (PHACT_11190, A0A1E8CMD3)

Pathway: ubiquinone biosynthesis (cofactor biosynthesis) in Pseudohongiella acticola.
